Organism: Cucumis melo
Source: MuskmelonCyc enzyme list, placed on PMN pathways by enzyme name (computationally predicted pathway/genome database)

Reactions in order:
1. a tRNAglu + L-glutamate + ATP => an L-glutamyl-[tRNAGlu] + diphosphate + AMP (EC 6.1.1.17)
   no enzyme is linked to this step in the database
2. an L-glutamyl-[tRNAGlu] + NADPH + H+ => (S)-4-amino-5-oxopentanoate + NADP+ + a tRNAglu (EC 1.2.1.70)
   enzyme: glutamyl-tRNA reductase, encoded by MELO3C018565.2, MELO3C011113.2
3. (S)-4-amino-5-oxopentanoate => 5-aminolevulinate (EC 5.4.3.8)
   enzyme: glutamate-1-semialdehyde aminotransferase, encoded by MELO3C018572.2
4. 2 5-aminolevulinate => H+ + 2 H2O + porphobilinogen (EC 4.2.1.24)
   enzyme: porphobilinogen synthase, encoded by MELO3C008086.2
5. 4 porphobilinogen + H2O => preuroporphyrinogen + 4 ammonium (EC 2.5.1.61)
   enzyme: hydroxymethylbilane synthase, encoded by MELO3C024010.2
6. preuroporphyrinogen => uroporphyrinogen-III + H2O (EC 4.2.1.75)
   enzyme: uroporphyrinogen-III synthase, encoded by MELO3C010892.2

Genes (6): MELO3C018565.2, MELO3C011113.2, MELO3C018572.2, MELO3C008086.2, MELO3C024010.2, MELO3C010892.2

This is the pathway tetrapyrrole biosynthesis I (from glutamate)

Identifier: PWY-5188
Pathway class: Tetrapyrrole Biosynthesis
Part of: superpathay of heme b biosynthesis from glutamate
Linked pathways: uroporphyrinogen-III -> heme b biosynthesis II (oxygen-independent) -> siroheme biosynthesis
Evidence in the reference record: experimental

Summary (from the reference record of this pathway):
Tetrapyrroles are compounds whose molecules have four rings of the pyrrole type, generally linked together by single-atom bridges between the alpha positions of the five-membered pyrrole rings. Tetrapyrroles function as a metal-binding cofactor in many important enzymes, proteins and pigments, such as heme, chlorophyll, cobalamine (vitamin B12), siroheme, and cofator F430. The biosynthesis of all of these cofactors start in a similar manner, with the production of the intermediate uroporphyrinogen-III. This intermediate is an important branch point: its methylation directs it toward siroheme, cobalamin or cofactor F430 synthesis, while decarboxylation directs it toward the synthesis of heme and chlorophyll [PMID 14633982]. The tetrapyrrole biosynthetic pathway shown here, which starts with glutamate, is found in plants, many bacteria (including Escherichia coli), and the archaea. The bisynthetic pathway proceed proceed through the important intermediate uroporphyrinogen-III, which is a major branch point that leads to biosynthesis of different tetrapyrrole compounds.
